AGORA2 Vibrio cholerae A1552: Glycerophospholipid metabolism (part 1 of 2)
Organism: Vibrio cholerae A1552
180 reactions and 25 genes.

- 14-methyl-hexa-decanoyl-ACP + CoA <=> acyl carrier protein + fa12coa,Anteiso-C17:0 CoA Anteisoheptadecanoyl-CoA in the cytosol. 14-methyl-hexa-decanoyl-ACP[acyl-carrier-protein] transferase (EC 2.3.1.180), encoded by C1H56_RS09090.
- 2-methylbutanoyl-CoA(4-) + acyl carrier protein <=> 2-methylbutanoyl-ACP,2-methylbutyryl-ACP + CoA in the cytosol. 2-methylbutanoyl-CoA[acyl-carrier-protein] transferase (EC 2.3.1.180), encoded by C1H56_RS09090.
- 12-methyl-tetra-decanoyl-ACP + CoA <=> acyl carrier protein + fa4coa,Anteiso-C15:0 CoA Anteisopentadecanoyl-CoA in the cytosol. 12-methyl-tetra-decanoyl-ACP[acyl-carrier-protein] transferase (EC 2.3.1.180), encoded by C1H56_RS09090.
- acyl carrier protein + isobutyryl-CoA(4-) <=> 2-methylpropionyl-ACP,isobutyryl-ACP + CoA in the cytosol. 2-methylpropionyl-CoA[acyl-carrier-protein] transferase (EC 2.3.1.180), encoded by C1H56_RS09090.
- 14-methyl-pentadecanoyl-ACP + CoA <=> acyl carrier protein + fa6coa,Iso-C16:0 CoA Isohexadecanoyl-CoA in the cytosol. 14-methyl-pentadecanoyl-ACP[acyl-carrier-protein] transferase (EC 2.3.1.180), encoded by C1H56_RS09090.
- 15-methyl-hexa-decanoyl-ACP + CoA <=> acyl carrier protein + fa11coa, Iso-C17:0 CoA Isoheptadecanoyl-CoA in the cytosol. 15-methyl-hexa-decanoyl-ACP[acyl-carrier-protein] transferase (EC 2.3.1.180), encoded by C1H56_RS09090.
- 13-methyl-tetra-decanoyl-ACP + CoA <=> acyl carrier protein + fa3coa,Iso-C15:0 CoA Isopentadecanoyl-CoA in the cytosol. 13-methyl-tetra-decanoyl-ACP[acyl-carrier-protein] transferase (EC 2.3.1.180), encoded by C1H56_RS09090.
- 12-methyl-tridecanoyl-ACP + CoA <=> acyl carrier protein + fa1coa,Iso-C14:0 CoA Isotetradecanoyl-CoA in the cytosol. 12-methyl-tridecanoyl-ACP[acyl-carrier-protein] transferase (EC 2.3.1.180), encoded by C1H56_RS09090.
- acyl carrier protein + Isovaleryl-CoA <=> 3-methylbutanoyl-ACP,isovaleryl-ACP + CoA in the cytosol. 3-methylbutanoyl-CoA[acyl-carrier-protein] transferase (EC 2.3.1.180), encoded by C1H56_RS09090.
- CoA + Palmitoyl-ACP (n-C16:0ACP) <=> acyl carrier protein + Palmitoyl-CoA (n-C16:0CoA) in the cytosol. hexadecanoyl-ACP[acyl-carrier-protein] transferase (EC 2.3.1.180), encoded by C1H56_RS09090.
- CoA + Octadecanoyl-ACP (n-C18:0ACP) <=> acyl carrier protein + Stearoyl-CoA (n-C18:0CoA) in the cytosol. stearyl-ACP[acyl-carrier-protein] transferase (EC 2.3.1.180), encoded by C1H56_RS09090.
- CoA + Myristoyl-ACP (n-C14:0ACP) <=> acyl carrier protein + Tetradecanoyl-CoA (n-C14:0CoA) in the cytosol. tetradecanoyl-ACP[acyl-carrier-protein] transferase (EC 2.3.1.180), encoded by C1H56_RS09090.
- 1-tetradecanoyl-sn-glycerol 3-phosphate + Tetradecanoyl-CoA (n-C14:0CoA) => CoA + 1,2-ditetradecanoyl-sn-glycerol 3-phosphate in the cytosol. myristoyl-1-acylglycerol-3-phosphate O-acyltransferase (EC 2.3.1.51), encoded by C1H56_RS08810 or C1H56_RS11530 or C1H56_RS08675.
- CTP + H+ + 1,2-ditetradecanoyl-sn-glycerol 3-phosphate => CDP-1,2-ditetradecanoylglycerol + Diphosphate in the cytosol. CDP-diacylglycerol synthetase (n-C14:0) (EC 2.7.7.41), encoded by C1H56_RS10270 or C1H56_RS08670.
- CDP-1,2-ditetradecanoylglycerol + Glycerol 3-phosphate => CMP + H+ + Phosphatidylglycerophosphate (ditetradecanoyl, n-C14:0) in the cytosol. Phosphatidylglycerol synthase (n-C14:0) (EC 2.7.8.5), encoded by C1H56_RS04845 or C1H56_RS08665.
- H2O + Phosphatidylglycerophosphate (ditetradecanoyl, n-C14:0) => Phosphatidylglycerol (ditetradecanoyl, n-C14:0) + phosphate in the cytosol. phosphatidylglycerol phosphate phosphatase (n-C14:0) (EC 3.1.3.27), encoded by C1H56_RS10320 or C1H56_RS14385.
- 2 Phosphatidylglycerol (ditetradecanoyl, n-C14:0) <=> cardiolipin (tetratetradecanoyl, n-C14:0) + Glycerol in the cytosol. myristoyl-cardiolipin synthase (EC 2.7.8.-), encoded by C1H56_RS07385.
- 2 Phosphatidylglycerol (dihexadecanoyl, n-C16:0) <=> cardiolipin (tetrahexadecanoyl, n-C16:0) + Glycerol in the cytosol. palmitoyl-cardiolipin synthase (EC 2.7.8.-), encoded by C1H56_RS07385.
- 2 Phosphatidylglycerol (dioctadecanoyl, n-C18:0) <=> cardiolipin (tetraoctadecanoyl, n-C18:0) + Glycerol in the cytosol. stearoyl-cardiolipin synthase (EC 2.7.8.-), encoded by C1H56_RS07385.
- 2 Phosphatidylglycerol (12-methyl-tetradecanoyl, anteiso-C15) <=> cardiolipin (12-methyl-tetradecanoyl, anteiso-C15) + Glycerol in the cytosol. anteisopentadecanoyl-cardiolipin synthase (EC 2.7.8.-), encoded by C1H56_RS07385.
- 2 Phosphatidylglycerol (14-methyl-hexadecanoyl, anteiso-C17) <=> cardiolipin (14-methyl-hexadecanoyl, anteiso-C17) + Glycerol in the cytosol. anteisoheptadecanoyl-cardiolipin synthase (EC 2.7.8.-), encoded by C1H56_RS07385.
- 2 Phosphatidylglycerol (12-methyltridecanoyl, iso-C14) <=> cardiolipin (12-methyl-tridecanoyl, iso-C14) + Glycerol in the cytosol. isotetradecanoyl-cardiolipin synthase (EC 2.7.8.-), encoded by C1H56_RS07385.
- 2 Phosphatidylglycerol (13-methyltetradecanoyl, iso-C15) <=> cardiolipin (13-methyl-tetradecanoyl, iso-C15) + Glycerol in the cytosol. isopentadecanoyl-cardiolipin synthase (EC 2.7.8.-), encoded by C1H56_RS07385.
- 2 Phosphatidylglycerol (14-methylpentadecanoyl, iso-C16) <=> cardiolipin (14-methyl-pentadecanoyl, iso-C16) + Glycerol in the cytosol. isohexadecanoyl-cardiolipin synthase (EC 2.7.8.-), encoded by C1H56_RS07385.
- 2 Phosphatidylglycerol (15-methyl-hexadecanoyl, iso-C17) <=> cardiolipin (15-methyl-hexadecanoyl, iso-C17) + Glycerol in the cytosol. isoheptadecanoyl-cardiolipin synthase (EC 2.7.8.-), encoded by C1H56_RS07385.
- ATP + Glycerol => ADP + Glycerol 3-phosphate + H+ in the cytosol. Glycerol Kinase (EC 2.7.1.30), encoded by C1H56_RS18025.
- Dodecanoyl-ACP (n-C12:0ACP) + Glycerol 3-phosphate => 1-acyl-sn-glycerol 3-phosphate(2-) + acyl carrier protein in the cytosol. glycerol-3-phosphate acyltransferase (C12:0) (EC 2.3.1.15), encoded by C1H56_RS13040 or (C1H56_RS01465 and C1H56_RS09100).
- 1-acyl-sn-glycerol 3-phosphate(2-) + Dodecanoyl-ACP (n-C12:0ACP) => acyl carrier protein + 1,2-didodecanoyl-sn-glycerol 3-phosphate in the cytosol. 1-tetradecanoyl-sn-glycerol 3-phosphate O-acyltransferase (n-C12:0) (EC 2.3.1.51), encoded by C1H56_RS11530 or C1H56_RS08810 or C1H56_RS08675.
- CTP + H+ + 1,2-didodecanoyl-sn-glycerol 3-phosphate => CDP-1,2-didodecanoylglycerol + Diphosphate in the cytosol. CDP-diacylglycerol synthetase (n-C12:0) (EC 2.7.7.41), encoded by C1H56_RS10270 or C1H56_RS08670.
- CDP-1,2-didodecanoylglycerol + Glycerol 3-phosphate => CMP + H+ + Phosphatidylglycerophosphate (didodecanoyl, n-C12:0) in the cytosol. Phosphatidylglycerol synthase (n-C12:0) (EC 2.7.8.5), encoded by C1H56_RS08665 or C1H56_RS04845.
- H2O + Phosphatidylglycerophosphate (didodecanoyl, n-C12:0) => Phosphatidylglycerol (didodecanoyl, n-C12:0) + phosphate in the cytosol. phosphatidylglycerol phosphate phosphatase (n-C14:0) (EC 3.1.3.27), encoded by C1H56_RS10320 or C1H56_RS14385.
- CDP-1,2-didodecanoylglycerol + L-serine => CMP + H+ + phosphatidylserine (didodecanoyl, n-C12:0) in the cytosol. Phosphatidylserine syntase (n-C12:0) (EC 2.7.8.8), encoded by C1H56_RS00280.
- H+ + phosphatidylserine (didodecanoyl, n-C12:0) => CO2 + phosphatidylethanolamine (didodecanoyl, n-C12:0) in the cytosol. Phosphatidylserine decarboxylase (n-C12:0) (EC 4.1.1.65), encoded by C1H56_RS00415.
- 1-acyl-sn-glycerol 3-phosphate(2-) + H2O => laurate + Glycerol 3-phosphate + H+ in the cytosol. Lysophospholipase L1 (2-acylglycerophosphotidate, n-C12:0) (EC 3.1.1.5), encoded by C1H56_RS12855.
- Glycerol 3-phosphate + Myristoyl-ACP (n-C14:0ACP) => 1-tetradecanoyl-sn-glycerol 3-phosphate + acyl carrier protein in the cytosol. glycerol-3-phosphate acyltransferase (C14:0) (EC 2.3.1.15), encoded by C1H56_RS13040 or (C1H56_RS09100 and C1H56_RS01465).
- 1-tetradecanoyl-sn-glycerol 3-phosphate + Myristoyl-ACP (n-C14:0ACP) => acyl carrier protein + 1,2-ditetradecanoyl-sn-glycerol 3-phosphate in the cytosol. 1-tetradecanoyl-sn-glycerol 3-phosphate O-acyltransferase (n-C14:0) (EC 2.3.1.51), encoded by C1H56_RS08675 or C1H56_RS11530 or C1H56_RS08810.
- 1-tetradecanoyl-sn-glycerol 3-phosphate + H2O => Glycerol 3-phosphate + H+ + tetradecanoate (n-C14:0) in the cytosol. Lysophospholipase L1 (2-acylglycerophosphotidate, n-C14:0) (EC 3.1.1.5), encoded by C1H56_RS12855.
- Glycerol 3-phosphate + cis-tetradec-7-enoyl-[acyl-carrier protein] (n-C14:1) => 1-tetradec-7-enoyl-sn-glycerol 3-phosphate + acyl carrier protein in the cytosol. glycerol-3-phosphate acyltransferase (C14:1) (EC 2.3.1.15), encoded by C1H56_RS13040 or (C1H56_RS09100 and C1H56_RS01465).
- 1-tetradec-7-enoyl-sn-glycerol 3-phosphate + cis-tetradec-7-enoyl-[acyl-carrier protein] (n-C14:1) => acyl carrier protein + 1,2-ditetradec-7-enoyl-sn-glycerol 3-phosphate in the cytosol. 1-tetradec-7-enoyl-sn-glycerol 3-phosphate O-acyltransferase (n-C14:1) (EC 2.3.1.51), encoded by C1H56_RS08675 or C1H56_RS08810 or C1H56_RS11530.
- CTP + H+ + 1,2-ditetradec-7-enoyl-sn-glycerol 3-phosphate => CDP-1,2-ditetradec-7-enoylglycerol + Diphosphate in the cytosol. CDP-diacylglycerol synthetase (n-C14:1) (EC 2.7.7.41), encoded by C1H56_RS10270 or C1H56_RS08670.
- CDP-1,2-ditetradec-7-enoylglycerol + Glycerol 3-phosphate => CMP + H+ + Phosphatidylglycerophosphate (ditetradec-7-enoyl, n-C14:1) in the cytosol. Phosphatidylglycerol synthase (n-C14:1) (EC 2.7.8.5), encoded by C1H56_RS04845 or C1H56_RS08665.
- H2O + Phosphatidylglycerophosphate (ditetradec-7-enoyl, n-C14:1) => Phosphatidylglycerol (ditetradec-7-enoyl, n-C14:1) + phosphate in the cytosol. phosphatidylglycerol phosphate phosphatase (n-C14:1) (EC 3.1.3.27), encoded by C1H56_RS10320 or C1H56_RS14385.
- CDP-1,2-ditetradec-7-enoylglycerol + L-serine => CMP + H+ + phosphatidylserine (ditetradec-7-enoyl, n-C14:1) in the cytosol. Phosphatidylserine syntase (n-C14:1) (EC 2.7.8.8), encoded by C1H56_RS00280.
- H+ + phosphatidylserine (ditetradec-7-enoyl, n-C14:1) => CO2 + phosphatidylethanolamine (ditetradec-7-enoyl, n-C14:1) in the cytosol. Phosphatidylserine decarboxylase (n-C14:1) (EC 4.1.1.65), encoded by C1H56_RS00415.
- 1-tetradec-7-enoyl-sn-glycerol 3-phosphate + H2O => Glycerol 3-phosphate + H+ + tetradecenoate (n-C14:1) in the cytosol. Lysophospholipase L1 (2-acylglycerophosphotidate, n-C14:1) (EC 3.1.1.5), encoded by C1H56_RS12855.
- Glycerol 3-phosphate + Palmitoyl-ACP (n-C16:0ACP) => 1-hexadecanoyl-sn-glycerol 3-phosphate + acyl carrier protein in the cytosol. glycerol-3-phosphate acyltransferase (C16:0) (EC 2.3.1.15), encoded by C1H56_RS13040 or (C1H56_RS09100 and C1H56_RS01465).
- 1-hexadecanoyl-sn-glycerol 3-phosphate + Palmitoyl-CoA (n-C16:0CoA) => CoA + 1,2-dihexadecanoyl-sn-glycerol 3-phosphate in the cytosol. palmitoyl-1-acylglycerol-3-phosphate O-acyltransferase (EC 2.3.1.51), encoded by C1H56_RS08675 or C1H56_RS11530 or C1H56_RS08810.
- CTP + H+ + 1,2-dihexadecanoyl-sn-glycerol 3-phosphate => CDP-1,2-dihexadecanoylglycerol + Diphosphate in the cytosol. CDP-diacylglycerol synthetase (n-C16:0) (EC 2.7.7.41), encoded by C1H56_RS10270 or C1H56_RS08670.
- CDP-1,2-dihexadecanoylglycerol + Glycerol 3-phosphate => CMP + H+ + Phosphatidylglycerophosphate (dihexadecanoyl, n-C16:0) in the cytosol. Phosphatidylglycerol synthase (n-C16:0) (EC 2.7.8.5), encoded by C1H56_RS04845 or C1H56_RS08665.
- H2O + Phosphatidylglycerophosphate (dihexadecanoyl, n-C16:0) => Phosphatidylglycerol (dihexadecanoyl, n-C16:0) + phosphate in the cytosol. phosphatidylglycerol phosphate phosphatase (n-C16:0) (EC 3.1.3.27), encoded by C1H56_RS10320 or C1H56_RS14385.
- CDP-1,2-dihexadecanoylglycerol + L-serine => CMP + H+ + phosphatidylserine (dihexadecanoyl, n-C16:0) in the cytosol. Phosphatidylserine syntase (n-C16:0) (EC 2.7.8.8), encoded by C1H56_RS00280.
- H+ + phosphatidylserine (dihexadecanoyl, n-C16:0) => CO2 + phosphatidylethanolamine (dihexadecanoyl, n-C16:0) in the cytosol. Phosphatidylserine decarboxylase (n-C16:0) (EC 4.1.1.65), encoded by C1H56_RS00415.
- 1-hexadecanoyl-sn-glycerol 3-phosphate + Palmitoyl-ACP (n-C16:0ACP) => acyl carrier protein + 1,2-dihexadecanoyl-sn-glycerol 3-phosphate in the cytosol. 1-hexadecanoyl-sn-glycerol 3-phosphate O-acyltransferase (n-C16:0) (EC 2.3.1.51), encoded by C1H56_RS08675 or C1H56_RS11530 or C1H56_RS08810.
- 1-hexadecanoyl-sn-glycerol 3-phosphate + H2O => Glycerol 3-phosphate + H+ + Hexadecanoate (n-C16:0) in the cytosol. Lysophospholipase L1 (2-acylglycerophosphotidate, n-C16:0) (EC 3.1.1.5), encoded by C1H56_RS12855.
- Glycerol 3-phosphate + cis-hexadec-9-enoyl-[acyl-carrier protein] (n-C16:1) => 1-hexadec-9-enoyl-sn-glycerol 3-phosphate + acyl carrier protein in the cytosol. glycerol-3-phosphate acyltransferase (C16:1) (EC 2.3.1.15), encoded by C1H56_RS13040 or (C1H56_RS09100 and C1H56_RS01465).
- 1-hexadec-9-enoyl-sn-glycerol 3-phosphate + cis-hexadec-9-enoyl-[acyl-carrier protein] (n-C16:1) => acyl carrier protein + 1,2-dihexadec-9-enoyl-sn-glycerol 3-phosphate in the cytosol. 1-hexadec-7-enoyl-sn-glycerol 3-phosphate O-acyltransferase (n-C16:1) (EC 2.3.1.51), encoded by C1H56_RS08675 or C1H56_RS08810 or C1H56_RS11530.
- CTP + H+ + 1,2-dihexadec-9-enoyl-sn-glycerol 3-phosphate => CDP-1,2-dihexadec-9-enoylglycerol + Diphosphate in the cytosol. CDP-diacylglycerol synthetase (n-C16:1) (EC 2.7.7.41), encoded by C1H56_RS08670 or C1H56_RS10270.
- CDP-1,2-dihexadec-9-enoylglycerol + Glycerol 3-phosphate => CMP + H+ + Phosphatidylglycerophosphate (dihexadec-9-enoyl, n-C16:1) in the cytosol. Phosphatidylglycerol synthase (n-C16:1) (EC 2.7.8.5), encoded by C1H56_RS08665 or C1H56_RS04845.
- H2O + Phosphatidylglycerophosphate (dihexadec-9-enoyl, n-C16:1) => Phosphatidylglycerol (dihexadec-9-enoyl, n-C16:1) + phosphate in the cytosol. phosphatidylglycerol phosphate phosphatase (n-C16:1) (EC 3.1.3.27), encoded by C1H56_RS10320 or C1H56_RS14385.
- CDP-1,2-dihexadec-9-enoylglycerol + L-serine => CMP + H+ + phosphatidylserine (dihexadec-9-enoyl, n-C16:1) in the cytosol. Phosphatidylserine syntase (n-C16:1) (EC 2.7.8.8), encoded by C1H56_RS00280.
- H+ + phosphatidylserine (dihexadec-9-enoyl, n-C16:1) => CO2 + phosphatidylethanolamine (dihexadec-9enoyl, n-C16:1) in the cytosol. Phosphatidylserine decarboxylase (n-C16:1) (EC 4.1.1.65), encoded by C1H56_RS00415.
- 1-hexadec-9-enoyl-sn-glycerol 3-phosphate + H2O => Glycerol 3-phosphate + H+ + Hexadecenoate (n-C16:1) in the cytosol. Lysophospholipase L1 (2-acylglycerophosphotidate, n-C16:1) (EC 3.1.1.5), encoded by C1H56_RS12855.
- Glycerol 3-phosphate + Octadecanoyl-ACP (n-C18:0ACP) => 1-octadecanoyl-sn-glycerol 3-phosphate + acyl carrier protein in the cytosol. glycerol-3-phosphate acyltransferase (C18:0) (EC 2.3.1.15), encoded by C1H56_RS13040 or (C1H56_RS09100 and C1H56_RS01465).
- 1-octadecanoyl-sn-glycerol 3-phosphate + Stearoyl-CoA (n-C18:0CoA) => CoA + 1,2-dioctadecanoyl-sn-glycerol 3-phosphate in the cytosol. stearoyl-1-acylglycerol-3-phosphate O-acyltransferase (EC 2.3.1.51), encoded by C1H56_RS08810 or C1H56_RS11530 or C1H56_RS08675.
- CTP + H+ + 1,2-dioctadecanoyl-sn-glycerol 3-phosphate => CDP-1,2-dioctadecanoylglycerol + Diphosphate in the cytosol. CDP-diacylglycerol synthetase (n-C18:0) (EC 2.7.7.41), encoded by C1H56_RS08670 or C1H56_RS10270.
- CDP-1,2-dioctadecanoylglycerol + Glycerol 3-phosphate => CMP + H+ + Phosphatidylglycerophosphate (dioctadecanoyl, n-C18:0) in the cytosol. Phosphatidylglycerol synthase (n-C18:0) (EC 2.7.8.5), encoded by C1H56_RS04845 or C1H56_RS08665.
- H2O + Phosphatidylglycerophosphate (dioctadecanoyl, n-C18:0) => Phosphatidylglycerol (dioctadecanoyl, n-C18:0) + phosphate in the cytosol. phosphatidylglycerol phosphate phosphatase (n-C18:0) (EC 3.1.3.27), encoded by C1H56_RS10320 or C1H56_RS14385.
- CDP-1,2-dioctadecanoylglycerol + L-serine => CMP + H+ + phosphatidylserine (dioctadecanoyl, n-C18:0) in the cytosol. Phosphatidylserine syntase (n-C18:0) (EC 2.7.8.8), encoded by C1H56_RS00280.
- H+ + phosphatidylserine (dioctadecanoyl, n-C18:0) => CO2 + phosphatidylethanolamine (dioctadecanoyl, n-C18:0) in the cytosol. Phosphatidylserine decarboxylase (n-C18:0) (EC 4.1.1.65), encoded by C1H56_RS00415.
- 1-octadecanoyl-sn-glycerol 3-phosphate + Octadecanoyl-ACP (n-C18:0ACP) => acyl carrier protein + 1,2-dioctadecanoyl-sn-glycerol 3-phosphate in the cytosol. 1-octadecanoyl-sn-glycerol 3-phosphate O-acyltransferase (n-C18:0) (EC 2.3.1.51), encoded by C1H56_RS08675 or C1H56_RS08810 or C1H56_RS11530.
- 1-octadecanoyl-sn-glycerol 3-phosphate + H2O => Glycerol 3-phosphate + H+ + octadecanoate (n-C18:0) in the cytosol. Lysophospholipase L1 (2-acylglycerophosphotidate, n-C18:0) (EC 3.1.1.5), encoded by C1H56_RS12855.
- Glycerol 3-phosphate + cis-octadec-11-enoyl-[acyl-carrier protein] (n-C18:1) => 1-octadec-11-enoyl-sn-glycerol 3-phosphate + acyl carrier protein in the cytosol. glycerol-3-phosphate acyltransferase (C18:1) (EC 2.3.1.15), encoded by C1H56_RS13040 or (C1H56_RS01465 and C1H56_RS09100).
- 1-octadec-11-enoyl-sn-glycerol 3-phosphate + cis-octadec-11-enoyl-[acyl-carrier protein] (n-C18:1) => acyl carrier protein + 1,2-dioctadec-11-enoyl-sn-glycerol 3-phosphate in the cytosol. 1-octadec-7-enoyl-sn-glycerol 3-phosphate O-acyltransferase (n-C18:1) (EC 2.3.1.51), encoded by C1H56_RS08810 or C1H56_RS11530 or C1H56_RS08675.
- CTP + H+ + 1,2-dioctadec-11-enoyl-sn-glycerol 3-phosphate => CDP-1,2-dioctadec-11-enoylglycerol + Diphosphate in the cytosol. CDP-diacylglycerol synthetase (n-C18:1) (EC 2.7.7.41), encoded by C1H56_RS10270 or C1H56_RS08670.
- CDP-1,2-dioctadec-11-enoylglycerol + Glycerol 3-phosphate => CMP + H+ + Phosphatidylglycerophosphate (dioctadec-11-enoyl, n-C18:1) in the cytosol. Phosphatidylglycerol synthase (n-C18:1) (EC 2.7.8.5), encoded by C1H56_RS08665 or C1H56_RS04845.
- H2O + Phosphatidylglycerophosphate (dioctadec-11-enoyl, n-C18:1) => Phosphatidylglycerol (dioctadec-11-enoyl, n-C18:1) + phosphate in the cytosol. phosphatidylglycerol phosphate phosphatase (n-C18:1) (EC 3.1.3.27), encoded by C1H56_RS10320 or C1H56_RS14385.
- CDP-1,2-dioctadec-11-enoylglycerol + L-serine => CMP + H+ + phosphatidylserine (dioctadec-11-enoyl, n-C18:1) in the cytosol. Phosphatidylserine syntase (n-C18:1) (EC 2.7.8.8), encoded by C1H56_RS00280.
- H+ + phosphatidylserine (dioctadec-11-enoyl, n-C18:1) => CO2 + phosphatidylethanolamine (dioctadec-11-enoyl, n-C18:1) in the cytosol. Phosphatidylserine decarboxylase (n-C18:1) (EC 4.1.1.65), encoded by C1H56_RS00415.
- 1-octadec-11-enoyl-sn-glycerol 3-phosphate + H2O => Glycerol 3-phosphate + H+ + octadecenoate (n-C18:1) in the cytosol. Lysophospholipase L1 (2-acylglycerophosphotidate, n-C18:1) (EC 3.1.1.5), encoded by C1H56_RS12855.
- fa4coa,Anteiso-C15:0 CoA Anteisopentadecanoyl-CoA + Glycerol 3-phosphate + H+ => 1-anteisopentadecanoyl-sn-glycerol 3-phosphate (12-methyl-tetradecanoyl, anteiso-C15) + CoA in the cytosol. anteisopentadecanoyl-glycerol-3-phosphate O-acyltransferase (EC 2.3.1.15), encoded by C1H56_RS13040 or (C1H56_RS09100 and C1H56_RS01465).
- 1-anteisopentadecanoyl-sn-glycerol 3-phosphate (12-methyl-tetradecanoyl, anteiso-C15) + fa4coa,Anteiso-C15:0 CoA Anteisopentadecanoyl-CoA => CoA + H+ + 1,2-dianteisopentadecanoyl-sn-glycerol 3-phosphate (12-methyl-tetradecanoyl, anteiso-C15) in the cytosol. anteisopentadecanoyl-1-acylglycerol-3-phosphate O-acyltransferase (EC 2.3.1.51), encoded by C1H56_RS08675 or C1H56_RS11530 or C1H56_RS08810.
- CTP + H+ + 1,2-dianteisopentadecanoyl-sn-glycerol 3-phosphate (12-methyl-tetradecanoyl, anteiso-C15) => CDP-1,2-dianteisopentadecanoylglycerol (12-methyl-tetradecanoyl, anteiso-C15) + Diphosphate in the cytosol. anteisopentadecanoyl-phosphatidate cytidylyltransferase (EC 2.7.7.41), encoded by C1H56_RS08670 or C1H56_RS10270.
- CDP-1,2-dianteisopentadecanoylglycerol (12-methyl-tetradecanoyl, anteiso-C15) + Glycerol 3-phosphate => CMP + H+ + Phosphatidylglycerophosphate (12-methyl-tetradecanoyl, anteiso-C15) in the cytosol. anteisopentadecanoyl-CDPdiacylglycerolsn-glycerol-3-phosphate 3-phosphatidyltransferase (EC 2.7.8.5), encoded by C1H56_RS04845 or C1H56_RS08665.
- H2O + Phosphatidylglycerophosphate (12-methyl-tetradecanoyl, anteiso-C15) => Phosphatidylglycerol (12-methyl-tetradecanoyl, anteiso-C15) + phosphate in the cytosol. anteisopentadecanoyl-Phosphatidylglycerophosphate phosphohydrolase (EC 3.1.3.27), encoded by C1H56_RS10320 or C1H56_RS14385.
- CDP-1,2-dianteisopentadecanoylglycerol (12-methyl-tetradecanoyl, anteiso-C15) + L-serine => CMP + H+ + Phosphatidylserine (12-methyl-tetradecanoyl, anteiso-C15) in the cytosol. anteisopentadecanoyl-CDPdiacylglycerol-serine O-phosphatidyltransferase (EC 2.7.8.8), encoded by C1H56_RS00280.
- H+ + Phosphatidylserine (12-methyl-tetradecanoyl, anteiso-C15) => CO2 + Phosphatidylethanolamine (12-methyl-tetradecanoyl, anteiso-C15) in the cytosol. anteisopentadecanoyl-phosphatidylserine decarboxylase (EC 4.1.1.65), encoded by C1H56_RS00415.
- fa12coa,Anteiso-C17:0 CoA Anteisoheptadecanoyl-CoA + Glycerol 3-phosphate => 1-anteisoheptadecanoyl-sn-glycerol 3-phosphate (14-methyl-hexadecanoyl, anteiso-C17) + CoA in the cytosol. anteisoheptadecanoyl-glycerol-3-phosphate O-acyltransferase (EC 2.3.1.15), encoded by C1H56_RS13040 or (C1H56_RS09100 and C1H56_RS01465).
- 1-anteisoheptadecanoyl-sn-glycerol 3-phosphate (14-methyl-hexadecanoyl, anteiso-C17) + fa12coa,Anteiso-C17:0 CoA Anteisoheptadecanoyl-CoA => CoA + 1,2-dianteisoheptadecanoyl-sn-glycerol 3-phosphate (14-methyl-hexadecanoyl, anteiso-C17) in the cytosol. anteisoheptadecanoyl-1-acylglycerol-3-phosphate O-acyltransferase (EC 2.3.1.51), encoded by C1H56_RS08810 or C1H56_RS11530 or C1H56_RS08675.
- CTP + H+ + 1,2-dianteisoheptadecanoyl-sn-glycerol 3-phosphate (14-methyl-hexadecanoyl, anteiso-C17) => CDP-1,2-dianteisoheptadecanoylglycerol (14-methyl-hexadecanoyl, anteiso-C17) + Diphosphate in the cytosol. anteisoheptadecanoyl-phosphatidate cytidylyltransferase (EC 2.7.7.41), encoded by C1H56_RS10270 or C1H56_RS08670.
- CDP-1,2-dianteisoheptadecanoylglycerol (14-methyl-hexadecanoyl, anteiso-C17) + Glycerol 3-phosphate => CMP + H+ + Phosphatidylglycerophosphate (14-methyl-hexadecanoyl, anteiso-C17) in the cytosol. anteisoheptadecanoyl-CDPdiacylglycerolsn-glycerol-3-phosphate 3-phosphatidyltransferase (EC 2.7.8.5), encoded by C1H56_RS04845 or C1H56_RS08665.
- H2O + Phosphatidylglycerophosphate (14-methyl-hexadecanoyl, anteiso-C17) => Phosphatidylglycerol (14-methyl-hexadecanoyl, anteiso-C17) + phosphate in the cytosol. anteisoheptadecanoyl-Phosphatidylglycerophosphate phosphohydrolase (EC 3.1.3.27), encoded by C1H56_RS10320 or C1H56_RS14385.